Reactions with no subsystem in Candidatus Methylopumilus planktonicus (part 2 of 2)
Subsystem of KBase model GCF_000981505.1, a genome-scale metabolic model of Candidatus Methylopumilus planktonicus. It holds 195 reactions and 152 genes.

- NADH + H+ + 11-methyl-trans-dodec-2-enoyl-ACP => NAD + 11-methyl-dodecanoyl-ACP in the cytosol. 11-methyl-trans-dodec-2-enoyl-ACP:NAD+ oxidoreductase (A-specific) (EC 1.3.1.0), encoded by BN1208_RS04160.
- Malonyl-acyl-carrierprotein- + 11-methyl-dodecanoyl-ACP => CO2 + ACP + 13-methyl-3-oxo-tetra-decanoyl-ACP in the cytosol. 11-methyl-dodecanoyl-ACP:malonyl-[acyl-carrier-protein] C-acyltransferase (decarboxylating) (EC 2.3.1.0), encoded by BN1208_RS03930 and BN1208_RS03910.
- NADPH + H+ + 13-methyl-3-oxo-tetra-decanoyl-ACP <=> NADP + 13-methyl-3-hydroxy-tetra-decanoyl-ACP in the cytosol. 13-methyl-3-oxo-tetra-decanoyl-ACP:NADP+ oxidoreductase (EC 1.1.1.0), encoded by BN1208_RS04630 and BN1208_RS03920.
- 13-methyl-3-hydroxy-tetra-decanoyl-ACP => H2O + 13-methyl-trans-tetra-dec-2-enoyl-ACP in the cytosol. 13-methyl-3-hydroxy-tetra-decanoyl-ACP hydro-lyase (EC 4.2.1.0), no gene assigned.
- NADH + H+ + 13-methyl-trans-tetra-dec-2-enoyl-ACP => NAD + 13-methyl-tetra-decanoyl-ACP in the cytosol. 13-methyl-trans-tetra-dec-2-enoyl-ACP:NAD+ oxidoreductase (A-specific) (EC 1.3.1.0), encoded by BN1208_RS04160.
- Malonyl-acyl-carrierprotein- + 13-methyl-tetra-decanoyl-ACP => CO2 + ACP + 15-methyl-3-oxo-hexa-decanoyl-ACP in the cytosol. 13-methyl-tetra-decanoyl-ACP:malonyl-[acyl-carrier-protein] C-acyltransferase (decarboxylating) (EC 2.3.1.0), encoded by BN1208_RS03930 and BN1208_RS03910.
- NADPH + H+ + 15-methyl-3-oxo-hexa-decanoyl-ACP <=> NADP + 15-methyl-3-hydroxy-hexa-decanoyl-ACP in the cytosol. 15-methyl-3-oxo-hexa-decanoyl-ACP:NADP+ oxidoreductase (EC 1.1.1.0), encoded by BN1208_RS04630 and BN1208_RS03920.
- 15-methyl-3-hydroxy-hexa-decanoyl-ACP => H2O + 15-methyl-trans-hexa-dec-2-enoyl-ACP in the cytosol. 15-methyl-3-hydroxy-hexa-decanoyl-ACP hydro-lyase (EC 4.2.1.0), no gene assigned.
- NADH + H+ + 15-methyl-trans-hexa-dec-2-enoyl-ACP => NAD + 15-methyl-hexa-decanoyl-ACP in the cytosol. 15-methyl-trans-hexa-dec-2-enoyl-ACP:NAD+ oxidoreductase (A-specific) (EC 1.3.1.0), encoded by BN1208_RS04160.
- NADPH + H+ + 4-methyl-3-oxo-pentanoyl-ACP <=> NADP + 4-methyl-3-hydroxy-pentanoyl-ACP in the cytosol. 4-methyl-3-oxo-pentanoyl-ACP:NADP+ oxidoreductase (EC 1.1.1.0), encoded by BN1208_RS04630 and BN1208_RS03920.
- NADPH + H+ + 4-methyl-3-oxo-hexanoyl-ACP <=> NADP + 4-methyl-3-hydroxy-hexanoyl-ACP in the cytosol. 4-methyl-3-oxo-hexanoyl-ACP:NADP+ oxidoreductase (EC 1.1.1.0), encoded by BN1208_RS04630 and BN1208_RS03920.
- 4-methyl-3-hydroxy-hexanoyl-ACP => H2O + 4-methyl-trans-hex-2-enoyl-ACP in the cytosol. 4-methyl-3-hydroxy-hexanoyl-ACP hydro-lyase (EC 4.2.1.0), no gene assigned.
- NADH + H+ + 4-methyl-trans-hex-2-enoyl-ACP => NAD + 4-methyl-hexanoyl-ACP in the cytosol. 4-methyl-trans-hex-2-enoyl-ACP:NAD+ oxidoreductase (A-specific) (EC 1.3.1.0), encoded by BN1208_RS04160.
- Malonyl-acyl-carrierprotein- + 4-methyl-hexanoyl-ACP => CO2 + ACP + 6-methyl-3-oxo-octanoyl-ACP in the cytosol. 4-methyl-hexanoyl-ACP:malonyl-[acyl-carrier-protein] C-acyltransferase (decarboxylating) (EC 2.3.1.0), encoded by BN1208_RS03930 and BN1208_RS03910.
- NADPH + H+ + 6-methyl-3-oxo-octanoyl-ACP <=> NADP + 6-methyl-3-hydroxy-octanoyl-ACP in the cytosol. 6-methyl-3-oxo-octanoyl-ACP:NADP+ oxidoreductase (EC 1.1.1.0), encoded by BN1208_RS04630 and BN1208_RS03920.
- 6-methyl-3-hydroxy-octanoyl-ACP => H2O + 6-methyl-trans-oct-2-enoyl-ACP in the cytosol. 6-methyl-3-hydroxy-octanoyl-ACP hydro-lyase (EC 4.2.1.0), no gene assigned.
- NADH + H+ + 6-methyl-trans-oct-2-enoyl-ACP => NAD + 6-methyl-octanoyl-ACP in the cytosol. 6-methyl-trans-oct-2-enoyl-ACP:NAD+ oxidoreductase (A-specific) (EC 1.3.1.0), encoded by BN1208_RS04160.
- Malonyl-acyl-carrierprotein- + 6-methyl-octanoyl-ACP => CO2 + ACP + 8-methyl-3-oxo-decanoyl-ACP in the cytosol. 6-methyl-octanoyl-ACP:malonyl-[acyl-carrier-protein] C-acyltransferase (decarboxylating) (EC 2.3.1.0), encoded by BN1208_RS03930 and BN1208_RS03910.
- NADPH + H+ + 8-methyl-3-oxo-decanoyl-ACP <=> NADP + 8-methyl-3-hydroxy-decanoyl-ACP in the cytosol. 8-methyl-3-oxo-decanoyl-ACP:NADP+ oxidoreductase (EC 1.1.1.0), encoded by BN1208_RS04630 and BN1208_RS03920.
- 8-methyl-3-hydroxy-decanoyl-ACP => H2O + 8-methyl-trans-dec-2-enoyl-ACP in the cytosol. 8-methyl-3-hydroxy-decanoyl-ACP hydro-lyase (EC 4.2.1.0), no gene assigned.
- NADH + H+ + 8-methyl-trans-dec-2-enoyl-ACP => NAD + 8-methyl-decanoyl-ACP in the cytosol. 8-methyl-trans-dec-2-enoyl-ACP:NAD+ oxidoreductase (A-specific) (EC 1.3.1.0), encoded by BN1208_RS04160.
- Malonyl-acyl-carrierprotein- + 8-methyl-decanoyl-ACP => CO2 + ACP + 10-methyl-3-oxo-dodecanoyl-ACP in the cytosol. 8-methyl-decanoyl-ACP:malonyl-[acyl-carrier-protein] C-acyltransferase (decarboxylating) (EC 2.3.1.0), encoded by BN1208_RS03930 and BN1208_RS03910.
- NADPH + H+ + 10-methyl-3-oxo-dodecanoyl-ACP <=> NADP + 10-methyl-3-hydroxy-dodecanoyl-ACP in the cytosol. 10-methyl-3-oxo-dodecanoyl-ACP:NADP+ oxidoreductase (EC 1.1.1.0), encoded by BN1208_RS04630 and BN1208_RS03920.
- 10-methyl-3-hydroxy-dodecanoyl-ACP => H2O + 10-methyl-trans-dodec-2-enoyl-ACP in the cytosol. 10-methyl-3-hydroxy-dodecanoyl-ACP hydro-lyase (EC 4.2.1.0), no gene assigned.
- NADH + H+ + 10-methyl-trans-dodec-2-enoyl-ACP => NAD + 10-methyl-dodecanoyl-ACP in the cytosol. 10-methyl-trans-dodec-2-enoyl-ACP:NAD+ oxidoreductase (A-specific) (EC 1.3.1.0), encoded by BN1208_RS04160.
- Malonyl-acyl-carrierprotein- + 10-methyl-dodecanoyl-ACP => CO2 + ACP + 12-methyl-3-oxo-tetra-decanoyl-ACP in the cytosol. 10-methyl-dodecanoyl-ACP:malonyl-[acyl-carrier-protein] C-acyltransferase (decarboxylating) (EC 2.3.1.0), encoded by BN1208_RS03930 and BN1208_RS03910.
- NADPH + H+ + 12-methyl-3-oxo-tetra-decanoyl-ACP <=> NADP + 12-methyl-3-hydroxy-tetra-decanoyl-ACP in the cytosol. 12-methyl-3-oxo-tetra-decanoyl-ACP:NADP+ oxidoreductase (EC 1.1.1.0), encoded by BN1208_RS04630 and BN1208_RS03920.
- 12-methyl-3-hydroxy-tetra-decanoyl-ACP => H2O + 12-methyl-trans-tetra-dec-2-enoyl-ACP in the cytosol. 12-methyl-3-hydroxy-tetra-decanoyl-ACP hydro-lyase (EC 4.2.1.0), no gene assigned.
- NADH + H+ + 12-methyl-trans-tetra-dec-2-enoyl-ACP => NAD + 12-methyl-tetra-decanoyl-ACP in the cytosol. 12-methyl-trans-tetra-dec-2-enoyl-ACP:NAD+ oxidoreductase (A-specific) (EC 1.3.1.0), encoded by BN1208_RS04160.
- Malonyl-acyl-carrierprotein- + 12-methyl-tetra-decanoyl-ACP => CO2 + ACP + 14-methyl-3-oxo-hexa-decanoyl-ACP in the cytosol. 12-methyl-tetra-decanoyl-ACP:malonyl-[acyl-carrier-protein] C-acyltransferase (decarboxylating) (EC 2.3.1.0), encoded by BN1208_RS03930 and BN1208_RS03910.
- NADPH + H+ + 14-methyl-3-oxo-hexa-decanoyl-ACP <=> NADP + 14-methyl-3-hydroxy-hexa-decanoyl-ACP in the cytosol. 14-methyl-3-oxo-hexa-decanoyl-ACP:NADP+ oxidoreductase (EC 1.1.1.0), encoded by BN1208_RS04630 and BN1208_RS03920.
- 14-methyl-3-hydroxy-hexa-decanoyl-ACP => H2O + 14-methyl-trans-hexa-dec-2-enoyl-ACP in the cytosol. 14-methyl-3-hydroxy-hexa-decanoyl-ACP hydro-lyase (EC 4.2.1.0), no gene assigned.
- NADH + H+ + 14-methyl-trans-hexa-dec-2-enoyl-ACP => NAD + 14-methyl-hexa-decanoyl-ACP in the cytosol. 14-methyl-trans-hexa-dec-2-enoyl-ACP:NAD+ oxidoreductase (A-specific) (EC 1.3.1.0), encoded by BN1208_RS04160.
- => DNA replication in the cytosol. DNA replication, encoded by BN1208_RS02125 and BN1208_RS03995 and BN1208_RS00010 and BN1208_RS00805 and BN1208_RS04370 and BN1208_RS00735 and BN1208_RS00005 and BN1208_RS03985 and BN1208_RS03550 and BN1208_RS06940 and BN1208_RS01335 and BN1208_RS03950 and BN1208_RS04800 and BN1208_RS02120 and BN1208_RS00015 and BN1208_RS06250 and BN1208_RS06420.
- Isopentenyldiphosphate + all-trans-Heptaprenyl diphosphate => PPi + H+ + Farnesylfarnesylgeraniol in the cytosol. rxn12008 (EC 2.5.1.-), encoded by BN1208_RS01620 and BN1208_RS02975.
- H2O + gly-asp-L <=> Glycine + L-Aspartate in the cytosol. aminopeptidase (EC 3.4.13.18), encoded by BN1208_RS03795 or BN1208_RS00785 or BN1208_RS04280.
- H2O + Gly-Phe <=> Glycine + L-Phenylalanine in the cytosol. Gly-Phe aminopeptidase (EC 3.4.11.2), encoded by BN1208_RS03795 or BN1208_RS00785 or BN1208_RS04280.
- H2O + L-alanylglycine <=> Glycine + L-Alanine in the cytosol. aminopeptidase (EC 3.4.13.18), encoded by BN1208_RS03795 or BN1208_RS00785 or BN1208_RS04280.
- H2O + Gly-Tyr <=> Glycine + L-Tyrosine in the cytosol. Gly-Try aminopeptidase (EC 3.4.11.2), encoded by BN1208_RS03795 or BN1208_RS00785 or BN1208_RS04280.
- H2O + Gly-Gln <=> Glycine + L-Glutamine in the cytosol. aminopeptidase (EC 3.4.13.18), encoded by BN1208_RS03795 or BN1208_RS00785 or BN1208_RS04280.
- H2O + Gly-Cys <=> Glycine + L-Cysteine in the cytosol. Gly-Cys aminopeptidase (EC 3.4.11.2), encoded by BN1208_RS03795 or BN1208_RS00785 or BN1208_RS04280.
- H2O + gly-glu-L <=> L-Glutamate + Glycine in the cytosol. methionyl aminopeptidase, encoded by BN1208_RS03795 or BN1208_RS00785 or BN1208_RS04280.
- ATP + L-Glutamate + 10-Formyltetrahydrofolate => ADP + Phosphate + H+ + 10-Formyl-THF-L-glutamate in the cytosol. 10-Formyltetrahydrofolate:L-glutamate ligase (ADP-forming) (EC 6.3.2.12, 6.3.2.17), encoded by BN1208_RS03525.
- H2O + ala-L-glu-L <=> L-Glutamate + L-Alanine in the cytosol. methionyl aminopeptidase, encoded by BN1208_RS03795 or BN1208_RS00785 or BN1208_RS04280.
- 2-Oxoglutarate + 4-Hydroxy-L-glutamate <=> L-Glutamate + 4-Hydroxy-2-oxoglutarate in the cytosol. 4-Hydroxy-L-glutamate:2-oxoglutarate aminotransferase (EC 2.6.1.23), encoded by BN1208_RS03700 and BN1208_RS03190.
- H2O + ala-L-Thr-L <=> L-Alanine + L-Threonine in the cytosol. methionyl aminopeptidase, encoded by BN1208_RS03795 or BN1208_RS00785 or BN1208_RS04280.
- H2O + Ala-Gln <=> L-Alanine + L-Glutamine in the cytosol. aminopeptidase (EC 3.4.13.18), encoded by BN1208_RS03795 or BN1208_RS00785 or BN1208_RS04280.
- H2O + ala-L-asp-L <=> L-Alanine + L-Aspartate in the cytosol. aminopeptidase (EC 3.4.13.18), encoded by BN1208_RS03795 or BN1208_RS00785 or BN1208_RS04280.
- H2O + Ala-His <=> L-Alanine + L-Histidine in the cytosol. aminopeptidase (EC 3.4.13.18), encoded by BN1208_RS03795 or BN1208_RS00785 or BN1208_RS04280.
- H2O + H+ + met-L-ala-L <=> L-Alanine + L-Methionine in the cytosol. methionyl aminopeptidase, encoded by BN1208_RS03795 or BN1208_RS00785 or BN1208_RS04280.
- H2O + Gly-Met <=> Glycine + L-Methionine in the cytosol. aminopeptidase (EC 3.4.13.18), encoded by BN1208_RS03795 or BN1208_RS00785 or BN1208_RS04280.
- H2O + Gly-Leu <=> Glycine + L-Leucine in the cytosol. Gly-Leu aminopeptidase (EC 3.4.11.2), encoded by BN1208_RS03795 or BN1208_RS00785 or BN1208_RS04280.
- H2O + gly-asn-L <=> Glycine + L-Asparagine in the cytosol. methionyl aminopeptidase, encoded by BN1208_RS03795 or BN1208_RS00785 or BN1208_RS04280.
- NAD + TTP <=> NADP + H+ + dTDP in the cytosol. NAD kinase (dTTP) (EC 2.7.1.23), encoded by BN1208_RS05250.
- H2O + gly-pro-L => Glycine + L-Proline in the cytosol. methionyl aminopeptidase, encoded by BN1208_RS03795 or BN1208_RS00785 or BN1208_RS04280.
- ATP + H2CO3 + AIR => ADP + Phosphate + H+ + 5'-Phosphoribosyl-4-carboxy-5-aminoimidazole in the cytosol. NCAIR synthetase and NCAIR mutase, encoded by BN1208_RS01645 and BN1208_RS01650.
- NADH + H+ + 14-methyl-trans-pentadec-2-enoyl-ACP => NAD + 14-methyl-pentadecanoyl-ACP in the cytosol. 14-methyl-trans-pentadec-2-enoyl-ACP:NAD+ oxidoreductase (A-specific) (EC 1.3.1.0), encoded by BN1208_RS04160.
- H2O + AIR <=> 0.5 O2 + Phosphate + H+ + Glycolaldehyde + Toxopyrimidine in the cytosol. 4-amino-5-hydroxymethyl-2-methylpyrimidine synthetase, encoded by BN1208_RS06820.
- Acetyl-CoA + Carboxybiotin-carboxyl-carrier protein => Malonyl-CoA + Holo-[carboxylase] in the cytosol. Acetyl-CoA:carbon-dioxide ligase (ADP-forming) (EC 6.4.1.2), encoded by BN1208_RS03520 and BN1208_RS04795.
- NADH + H+ + 10-methyl-trans-undec-2-enoyl-ACP => NAD + 10-methyl-undecanoyl-ACP in the cytosol. 10-methyl-trans-undec-2-enoyl-ACP:NAD+ oxidoreductase (A-specific) (EC 1.3.1.0), encoded by BN1208_RS04160.
- Malonyl-acyl-carrierprotein- + 10-methyl-undecanoyl-ACP => CO2 + ACP + 12-methyl-3-oxo-tridecanoyl-ACP in the cytosol. 10-methyl-undecanoyl-ACP:malonyl-[acyl-carrier-protein] C-acyltransferase (decarboxylating) (EC 2.3.1.0), encoded by BN1208_RS03930 and BN1208_RS03910.
- NADPH + H+ + 12-methyl-3-oxo-tridecanoyl-ACP <=> NADP + 12-methyl-3-hydroxy-tridecanoyl-ACP in the cytosol. 12-methyl-3-oxo-tridecanoyl-ACP:NADP+ oxidoreductase (EC 1.1.1.0), encoded by BN1208_RS04630 and BN1208_RS03920.
- NADH + H+ + 6-methyl-trans-hept-2-enoyl-ACP => NAD + 6-methyl-heptanoyl-ACP in the cytosol. 6-methyl-trans-hept-2-enoyl-ACP:NAD+ oxidoreductase (A-specific) (EC 1.3.1.0), encoded by BN1208_RS04160.
- Malonyl-acyl-carrierprotein- + 6-methyl-heptanoyl-ACP => CO2 + ACP + 8-methyl-3-oxo-nonanoyl-ACP in the cytosol. 6-methyl-heptanoyl-ACP:malonyl-[acyl-carrier-protein] C-acyltransferase (decarboxylating) (EC 2.3.1.0), encoded by BN1208_RS03930 and BN1208_RS03910.
- NADPH + H+ + 8-methyl-3-oxo-nonanoyl-ACP <=> NADP + 8-methyl-3-hydroxy-nonanoyl-ACP in the cytosol. 8-methyl-3-oxo-nonanoyl-ACP:NADP+ oxidoreductase (EC 1.1.1.0), encoded by BN1208_RS04630 and BN1208_RS03920.
- H+ + dATP + GMP <=> GDP + dADP in the cytosol. guanylate kinase (GMP:dATP), encoded by BN1208_RS00200.
- => RNA transcription in the cytosol. RNA transcription, encoded by BN1208_RS06245 and BN1208_RS06290 and BN1208_RS01210 and BN1208_RS01050 and BN1208_RS05885 and BN1208_RS04980 and BN1208_RS01055 and BN1208_RS07085 and BN1208_RS00305.
- O2 + 4 H+ + 4 Cytochrome c2+ <=> 2 H2O + 4 Cytochrome c3+ in the cytosol. Ferrocytochrome-c:oxygen oxidoreductase (EC 1.7.2.1, 1.9.3.1), encoded by BN1208_RS01455 or BN1208_RS01460 or BN1208_RS01470.
- H2O + NAD + Aminoacetaldehyde => NADH + Glycine + 2 H+ in the cytosol. aldehyde dehydrogenase (aminoacetaldehyde, NAD), encoded by BN1208_RS04360.
- H2O + Ala-Leu => L-Alanine + L-Leucine in the cytosol. aminopeptidase (EC 3.4.13.18), encoded by BN1208_RS03795 or BN1208_RS00785 or BN1208_RS04280.
- O2 + 2-Octaprenyl-6-methoxyphenol => H2O + 2-Octaprenyl-6-methoxy-1,4-benzoquinone in the cytosol. 2-octaprenyl-6-methoxyphenol hydroxylase, encoded by BN1208_RS01820.
- => Protein biosynthesis in the cytosol. Protein biosynthesis, encoded by BN1208_RS03730 and BN1208_RS01205 and BN1208_RS01160 and BN1208_RS06260 and BN1208_RS02425 and BN1208_RS02420 and BN1208_RS01670 and BN1208_RS03245 and BN1208_RS01040 and BN1208_RS03725 and BN1208_RS01100 and BN1208_RS00325 and BN1208_RS01140 and BN1208_RS05525 and BN1208_RS01215 and BN1208_RS01135 and BN1208_RS01165 and BN1208_RS06285 and BN1208_RS01085 and BN1208_RS03800 and BN1208_RS03360 and BN1208_RS01090 and BN1208_RS01120 and BN1208_RS01220 and BN1208_RS04790 and BN1208_RS04435 and BN1208_RS06945 and BN1208_RS01065 and BN1208_RS01775 and BN1208_RS02115 and BN1208_RS00370 and BN1208_RS06605 and BN1208_RS01155 and BN1208_RS02415 and BN1208_RS01170 and BN1208_RS00575 and BN1208_RS01060 and BN1208_RS01080 and BN1208_RS05150 and BN1208_RS01150 and BN1208_RS02430 and BN1208_RS01115 and BN1208_RS01110 and BN1208_RS01145 and BN1208_RS01130 and BN1208_RS00255 and BN1208_RS01180 and BN1208_RS06300 and BN1208_RS00260 and BN1208_RS06005 and BN1208_RS01200 and BN1208_RS01095 and BN1208_RS03715 and BN1208_RS02405 and BN1208_RS01630 and BN1208_RS01105 and BN1208_RS01225 and BN1208_RS06435 and BN1208_RS01580 and BN1208_RS01195 and BN1208_RS00295 and BN1208_RS01045 and BN1208_RS01035 and BN1208_RS06595 and BN1208_RS04490 and BN1208_RS06600 and BN1208_RS01175 and BN1208_RS05520 and BN1208_RS05660 and BN1208_RS03900 and BN1208_RS01625 and BN1208_RS01655 and BN1208_RS01125.
- ATP + D-Fructose <=> ADP + H+ + D-fructose-6-phosphate in the cytosol. ATP:D-fructose 6-phosphotransferase (EC 2.7.1.1, 2.7.1.4), encoded by BN1208_RS00680.
- D-glucose-6-phosphate <=> D-fructose-6-phosphate in the cytosol. D-glucose-6-phosphate aldose-ketose-isomerase (EC 5.3.1.9), encoded by BN1208_RS04070.
- ALCTT <=> 2-Oxo-3-hydroxyisovalerate in the cytosol. 2-Acetolactate methylmutase (EC 5.4.99.3), encoded by BN1208_RS01905.
- hexadecanoyl-acp + Malonyl-acyl-carrierprotein- => CO2 + ACP + 3-Oxooctodecanoyl-ACP in the cytosol. 3-Oxooctodecanoyl-ACP:malonyl-[acyl-carrier-protein] C-acyltransferase (decarboxylating) (EC 2.3.1.0), encoded by BN1208_RS03930 and BN1208_RS03910.
- NADPH + H+ + 3-Oxooctodecanoyl-ACP <=> NADP + 3-Hydroxyoctodecanoyl-ACP in the cytosol. 3-Hydroxyoctodecanoyl-ACP:NADP+ oxidoreductase (EC 1.1.1.0), encoded by BN1208_RS04630 and BN1208_RS03920.
- H2O + 5-Hydroxyisourate => CO2 + H+ + (R)-Allantoin in the cytosol. rxn04132, no gene assigned.
- NADH + H+ + 4-methyl-trans-pent-2-enoyl-ACP => NAD + 4-methyl-pentanoyl-ACP in the cytosol. 4-methyl-trans-pent-2-enoyl-ACP:NAD+ oxidoreductase (A-specific) (EC 1.3.1.0), encoded by BN1208_RS04160.
- Malonyl-acyl-carrierprotein- + 4-methyl-pentanoyl-ACP => CO2 + ACP + 6-methyl-3-oxo-heptanoyl-ACP in the cytosol. 4-methyl-pentanoyl-ACP:malonyl-[acyl-carrier-protein] C-acyltransferase (decarboxylating) (EC 2.3.1.0), encoded by BN1208_RS03930 and BN1208_RS03910.
- NADPH + H+ + 6-methyl-3-oxo-heptanoyl-ACP <=> NADP + 6-methyl-3-hydroxy-heptanoyl-ACP in the cytosol. 6-methyl-3-oxo-heptanoyl-ACP:NADP+ oxidoreductase (EC 1.1.1.0), encoded by BN1208_RS04630 and BN1208_RS03920.
- NADH + H+ + 12-methyl-trans-tridec-2-enoyl-ACP => NAD + 12-methyl-tridecanoyl-ACP in the cytosol. 12-methyl-trans-tridec-2-enoyl-ACP:NAD+ oxidoreductase (A-specific) (EC 1.3.1.0), encoded by BN1208_RS04160.
- Malonyl-acyl-carrierprotein- + 12-methyl-tridecanoyl-ACP => CO2 + ACP + 14-methyl-3-oxo-pentadecanoyl-ACP in the cytosol. 12-methyl-tridecanoyl-ACP:malonyl-[acyl-carrier-protein] C-acyltransferase (decarboxylating) (EC 2.3.1.0), encoded by BN1208_RS03930 and BN1208_RS03910.
- NADPH + H+ + 14-methyl-3-oxo-pentadecanoyl-ACP <=> NADP + 14-methyl-3-hydroxy-pentadecanoyl-ACP in the cytosol. 14-methyl-3-oxo-pentadecanoyl-ACP:NADP+ oxidoreductase (EC 1.1.1.0), encoded by BN1208_RS04630 and BN1208_RS03920.
- H+ + Glycerol-3-phosphate + Palmitoyl-CoA => CoA + 1-hexadecanoyl-sn-glycerol 3-phosphate in the cytosol. glycerol-3-phosphate: acyl-coa acyltransferase (16:0) (EC 2.3.1.15), encoded by BN1208_RS03905 and BN1208_RS06270.
- Palmitoyl-CoA + 1-hexadecanoyl-sn-glycerol 3-phosphate => CoA + 1,2-dihexadecanoyl-sn-glycerol 3-phosphate in the cytosol. palmitoyl-1-acylglycerol-3-phosphate O-acyltransferase (EC 2.3.1.51), encoded by BN1208_RS00390 and BN1208_RS05535 and BN1208_RS05105.
- 4a-Hydroxytetrahydrobiopterin <=> H2O + Dihydrobiopterin in the cytosol. 4a-hydroxytetrahydrobiopterin hydro-lyase (EC 4.2.1.96), encoded by BN1208_RS06220.
- NAD + Dihydrolipoamide <=> NADH + H+ + Lipoamide in the cytosol. Dihydrolipoamide:NAD+ oxidoreductase (EC 1.8.1.4), encoded by BN1208_RS04900.
- NADH + H+ + 8-methyl-trans-non-2-enoyl-ACP => NAD + 8-methyl-nonanoyl-ACP in the cytosol. 8-methyl-trans-non-2-enoyl-ACP:NAD+ oxidoreductase (A-specific) (EC 1.3.1.0), encoded by BN1208_RS04160.
- Malonyl-acyl-carrierprotein- + 8-methyl-nonanoyl-ACP => CO2 + ACP + 10-methyl-3-oxo-undecanoyl-ACP in the cytosol. 8-methyl-nonanoyl-ACP:malonyl-[acyl-carrier-protein] C-acyltransferase (decarboxylating) (EC 2.3.1.0), encoded by BN1208_RS03930 and BN1208_RS03910.
- NADPH + H+ + 10-methyl-3-oxo-undecanoyl-ACP <=> NADP + 10-methyl-3-hydroxy-undecanoyl-ACP in the cytosol. 10-methyl-3-oxo-undecanoyl-ACP:NADP+ oxidoreductase (EC 1.1.1.0), encoded by BN1208_RS04630 and BN1208_RS03920.
- Pyrroloquinoline-quinone + Methanol => Formaldehyde + PQQH2 in the cytosol. rxn00847 (EC 1.1.99.8), encoded by BN1208_RS06105.
- H2O + 5-Hydroxyisourate => CO2 + H+ + Allantoin in the cytosol. rxn04133, no gene assigned.
- NADP + Protein dithiol <=> NADPH + H+ + Protein disulfide in the cytosol. protein-dithiol:NADP+ oxidoreductase (EC 1.8.1.8), encoded by BN1208_RS00055.
- H2O + Cystathionine => NH3 + Pyruvate + Homocysteine in the cytosol. Cystathionine L-homocysteine-lyase (deaminating) (EC 4.4.1.8), encoded by BN1208_RS02905.
- TPP + ALCTT <=> Pyruvate + 2-Hydroxyethyl-ThPP in the cytosol. 2-Acetolactate pyruvate-lyase (carboxylating) (EC 2.2.1.6), encoded by BN1208_RS01915 and BN1208_RS01910.
- 2-Oxobutyrate + 2-Hydroxyethyl-ThPP <=> TPP + 2-Aceto-2-hydroxybutanoate in the cytosol. (S)-2-Aceto-2-hydroxybutanoate pyruvate-lyase (carboxylating) (EC 2.2.1.6), encoded by BN1208_RS01915 and BN1208_RS01910.
- NADH + H+ + trans-Octodec-2-enoyl-ACP => NAD + Octodecanoyl-ACP in the cytosol. trans-Octodec-2-enoyl-ACP:NAD+ oxidoreductase (A-specific) (EC 1.3.1.0), encoded by BN1208_RS04160.
- 2-Oxoglutarate + H+ + Isochorismate => CO2 + Pyruvate + SHCHC in the cytosol. menaquinone biosynthesis protein-related (EC 2.5.1.64, 4.1.1.71, 4.1.3.-), no gene assigned.
- H2O + Adenosine 3-5-bisphosphate => Phosphate + AMP in the cytosol. Adenosine 3',5'-bisphosphate 3'-phosphohydrolase (EC 3.1.3.7), no gene assigned.
- H2O + trdox + Peptide-L-methionine <=> trdrd + Peptide-L-methionine (R)-S-oxide in the cytosol. peptide-methionine:thioredoxin-disulfide S-oxidoreductase (EC 1.8.4.12), encoded by BN1208_RS02895.
- H2O2 + trdrd => 2 H2O + trdox in the cytosol. hydrogen peroxide reductase (thioredoxin) (EC 1.11.1.-), encoded by BN1208_RS02225 and BN1208_RS05995.
- H+ + 5-Methylthioadenosine + L-Homoserine => H2O + S-Adenosyl-L-methionine in the cytosol. S-Adenosyl-L-methionine hydrolase (EC 3.3.1.2), no gene assigned.
- S-Adenosyl-L-methionine + Putrescine => CO2 + 5-Methylthioadenosine + Spermidine in the cytosol. Spermidine synthase, no gene assigned.